Lipoprotein biosynthesis (diacylglyceryl transfer) in Kluyvera georgiana ATCC 51603

Class: Protein modification. Proteins placed by automatic annotation (unreviewed entries).

Member: phosphatidylglycerol--prolipoprotein diacylglyceryl transferase (EC 2.5.1.145). Genes: lgt (M989_01011, A0A1B7K5N7)
  L-cysteinyl-[prolipoprotein] + a 1,2-diacyl-sn-glycero-3-phospho-(1'-sn-glycerol) = an S-1,2-diacyl-sn-glyceryl-L-cysteinyl-[prolipoprotein] + sn-glycerol 1-phosphate + H(+) [RHEA:56712]
